EMBL GEMs Microbacterium profundi Shh49: Amino acids and related molecules
Organism: Microbacterium profundi Shh49
9 reactions and 7 genes.
The model file names no subsystems; reactions are grouped by the subsystem or pathway that their identifiers have in BiGG, VMH, KEGG or MetaCyc, so a group may be only a fragment of its pathway.

1. Acetylornithine deacetylase (ACODA_1), EC 3.5.1.14, 3.5.1.16
   N2-Acetyl-L-ornithine + H2O -> Acetate + L Ornithine  (cytosol)
   Genes: WP_033107016.1

2. Ornithine transaminase (ORNTA_1), EC 2.6.1.13
   2-Oxoglutarate + L Ornithine -> L-Glutamate + L-Glutamate 5-semialdehyde  (cytosol)
   Genes: WP_033105915.1

3. Arginase (ARGN_1), EC 3.5.3.1
   L-Arginine + H2O -> Urea + L Ornithine  (cytosol)
   Genes: WP_033104682.1

4. Dihydroxy acid dehydratase  2 3 dihydroxy 3 methylpentanoate (DHAD3)
   (R)-2,3-Dihydroxy-3-methylpentanoate -> H2O + R 2 Oxo 3 methylpentanoate  (cytosol)

5. Isoleucine dehydrogenase (ILEDHr), EC 1.4.1.20, 1.4.1.9
   H2O + L-Isoleucine + NAD+ <-> H+ + NADH + Ammonium + R 2 Oxo 3 methylpentanoate  (cytosol)
   Genes: WP_033107400.1

6. Imidazolonepropionase (IZPN_1), EC 3.5.2, 3.5.2.7
   H2O + 4-Imidazolone-5-propanoate -> N-Formimidoyl-L-glutamate  (cytosol)
   Genes: WP_033106709.1

7. Formimidoylglutamase (FGLU_1), EC 3.5.3.8
   H2O + N-Formimidoyl-L-glutamate -> L-Glutamate + Formamide  (cytosol)
   Genes: WP_033106710.1

8. 5 deoxyribos 5 ylhomocysteinase (RHCYS), EC 4.4.1.21
   H2O + S-Ribosyl-L-homocysteine -> L-Homocysteine + D-Ribose  (cytosol)

9. Tryptophanase  L cysteine (TRPAS1), EC 4.4.1.1, 4.4.1.28, 4.4.1.8
   L-Cysteine + H2O -> H+ + Hydrogen sulfide + Ammonium + Pyruvate  (cytosol)
   Genes: WP_052166837.1